Organism: Beta vulgaris subsp. vulgaris
Source: MapMan bin assignment (MapMan store resource 534)

Genes assigned to this bin (1):
- bv_010860_cczt

MapMan bin: Phytohormone action > ethylene > perception and signal transduction > signal transducer (EIN2)
Identifier: 11.5.2.5
Parent bin: Phytohormone action > ethylene > perception and signal transduction
